Organism: Homo sapiens

Predicted complexes listed under this subunit:
- [this subunit], CCDC28A [hu.MAP3]
- [this subunit], CCDC28A, LTAP1 [hu.MAP3]

Subunit: BLTP1